Organism: Salix purpurea
Source: PlantRegMap
Method: promoter motif matches that lie in conserved elements or pass the FunTFBS conservation filter

Targets with a functional binding site (FunTFBS) (8):
SapurV1A.1699s0010, SapurV1A.1165s0060, SapurV1A.1238s0050, SapurV1A.1300s0090, SapurV1A.0685s0250, SapurV1A.0203s0120, SapurV1A.0934s0020, SapurV1A.0864s0010

Targets with a motif in a conserved element (111):
SapurV1A.0001s2860, SapurV1A.0012s0860, SapurV1A.0017s1040, SapurV1A.0026s0190, SapurV1A.0029s0410, SapurV1A.0036s0320, SapurV1A.0036s1020, SapurV1A.0041s0180, SapurV1A.0043s0400, SapurV1A.0043s0410, SapurV1A.0043s0710, SapurV1A.0047s0400, SapurV1A.0056s0310, SapurV1A.0065s0520, SapurV1A.0068s0190, SapurV1A.0071s0670, SapurV1A.0082s0320, SapurV1A.0083s0090, SapurV1A.0086s0660, SapurV1A.0088s0050, SapurV1A.0090s0810, SapurV1A.0092s0230, SapurV1A.0095s0560, SapurV1A.0100s0290, SapurV1A.0117s0200,
SapurV1A.0122s0050, SapurV1A.0135s0010, SapurV1A.0149s0170, SapurV1A.0152s0510, SapurV1A.0171s0440, SapurV1A.0178s0040, SapurV1A.0214s0100, SapurV1A.0222s0130, SapurV1A.0229s0330, SapurV1A.0229s0340, SapurV1A.0229s0350, SapurV1A.0232s0020, SapurV1A.0258s0230, SapurV1A.0281s0150, SapurV1A.0281s0220, SapurV1A.0288s0040, SapurV1A.0293s0200, SapurV1A.0297s0070, SapurV1A.0318s0010, SapurV1A.0332s0080, SapurV1A.0346s0010, SapurV1A.0352s0040, SapurV1A.0353s0110, SapurV1A.0353s0120, SapurV1A.0358s0050,
SapurV1A.0407s0210, SapurV1A.0425s0230, SapurV1A.0430s0220, SapurV1A.0436s0200, SapurV1A.0438s0120, SapurV1A.0466s0130, SapurV1A.0474s0270, SapurV1A.0477s0100, SapurV1A.0478s0010, SapurV1A.0500s0200, SapurV1A.0523s0180, SapurV1A.0571s0080, SapurV1A.0580s0090, SapurV1A.0586s0140, SapurV1A.0596s0150, SapurV1A.0609s0090, SapurV1A.0636s0010, SapurV1A.0641s0040, SapurV1A.0657s0190, SapurV1A.0678s0080, SapurV1A.0701s0060, SapurV1A.0701s0070, SapurV1A.0712s0080, SapurV1A.0712s0130, SapurV1A.0842s0140,
SapurV1A.0862s0200, SapurV1A.0916s0040, SapurV1A.0916s0130, SapurV1A.0938s0050, SapurV1A.0949s0100, SapurV1A.0990s0020, SapurV1A.1015s0020, SapurV1A.1092s0010, SapurV1A.1114s0060, SapurV1A.1123s0010, SapurV1A.1165s0050, SapurV1A.1172s0080, SapurV1A.1227s0050, SapurV1A.1253s0180, SapurV1A.1271s0050, SapurV1A.1271s0150, SapurV1A.1387s0040, SapurV1A.1495s0010, SapurV1A.1610s0090, SapurV1A.1744s0020, SapurV1A.1835s0070, SapurV1A.1938s0020, SapurV1A.1977s0020, SapurV1A.2063s0020, SapurV1A.2187s0010,
SapurV1A.2250s0010, SapurV1A.2277s0040, SapurV1A.2311s0010, SapurV1A.2546s0010, SapurV1A.2803s0030, SapurV1A.2856s0010, SapurV1A.3066s0030, SapurV1A.3235s0010, SapurV1A.3728s0020, SapurV1A.3740s0020, SapurV1A.3886s0020

Regulon: SapurV1A.0937s0080 targets
